Organism: Rattus norvegicus (translated from human by orthology)
Evidence: text mining, prediction, high-throughput screens or automatic expansion of pathway diagrams; not curated as such by hand

Text-mined or predicted regulation:
1. A6HC66 induces transcription of [this gene product] [ExTRI; PMID 24349381]
2. F7EYG9 induces transcription of [this gene product] [TFactS, DoRothEA confidence D; PMID 16689942]
3. Transcription factors without a cited paper, each regulates transcription of [this gene product]: A0A8I5ZMQ8, Fos, Foxa1, Gata2, Gata3, Hnf4a, Tfap2c [PAZAR, DoRothEA confidence D]; Brf2 [ReMap, DoRothEA confidence D]

Target: Nmbr
Identifier: P24053
Protein name: Neuromedin-B receptor